Cell cycle organisation > mitosis and meiosis > metaphase to anaphase transition > Anaphase-Promoting Complex/Cyclosome (APC/C)-dependent ubiquitination > APC/C E3 ubiquitin protein ligase complex > arc lamp subcomplex > component APC8
Zea mays, MapMan bin assignment (PLAZA 5.0)

Identifier: 13.3.3.1.1.2.4
Parent bin: Cell cycle organisation > mitosis and meiosis > metaphase to anaphase transition > Anaphase-Promoting Complex/Cyclosome (APC/C)-dependent ubiquitination > APC/C E3 ubiquitin protein ligase complex > arc lamp subcomplex

Genes assigned to this bin (1):
- LOC100280734 (cell division cycle protein 23)
